# Lipid metabolism > galactolipid and sulfolipid biosynthesis > monogalactosyldiacylglycerol synthase (MGD)

Organism: Dioscorea dumetorum
Source: MapMan bin assignment (PLAZA 5.0)

Genes assigned to this bin (3):
- DDU500G0359
- DDU500G0156
- DDU816G0003

Identifier: 5.3.2
Parent bin: Lipid metabolism > galactolipid and sulfolipid biosynthesis
